Pathway: Porphyrin metabolism - Marinobacter adhaerens
KEGG pathway mad00860
Organism: Marinobacter adhaerens (Prokaryotes > Bacteria > other Gammaproteobacteria > Marinobacter)
The steps and any description are KEGG's general ones. This genome's genes are matched to them by orthology.
Class: Metabolism > Metabolism of cofactors and vitamins

Porphyrins are a group of chemical compounds with the backbone ring structure consisting of four linked pyrrole units. Metal complexes of porphyrins, as well as those of corrinoids with the one-carbon shorter ring structure, play important biological roles. They include iron-containing heme, magnesium-containing chlorophyll, nickel-containing coenzyme F430 and cobalt-containing cobamide (such as vitamin B12 coenzyme) as shown in this map.

Heme biosynthesis, plants and bacteria, glutamate => heme (module M00121, complete in this genome)
1) L-Glutamate => L-Glutamyl-tRNA(Glu). tRNA(Glu) + L-Glutamate + ATP <=> L-Glutamyl-tRNA(Glu) + Diphosphate + AMP (R05578, EC 6.1.1.17). Catalysed by glutamyl-tRNA synthetase: gltX (HP15_2236).
2) L-Glutamyl-tRNA(Glu) => (S)-4-Amino-5-oxopentanoate. L-Glutamyl-tRNA(Glu) + NADPH + H+ <=> (S)-4-Amino-5-oxopentanoate + tRNA(Glu) + NADP+ (R04109, EC 1.2.1.70). Catalysed by glutamyl-tRNA reductase: hemA (HP15_711).
3) (S)-4-Amino-5-oxopentanoate => 5-Aminolevulinate. 5-Aminolevulinate <=> (S)-4-Amino-5-oxopentanoate (R02272, EC 5.4.3.8). Catalysed by glutamate-1-semialdehyde 2,1-aminomutase: hemL (HP15_347).
4) 5-Aminolevulinate => Porphobilinogen. 2 5-Aminolevulinate <=> Porphobilinogen + 2 H2O (R00036, EC 4.2.1.24). Catalysed by porphobilinogen synthase: hemB (HP15_3335).
5) Porphobilinogen => Hydroxymethylbilane. 4 Porphobilinogen + H2O <=> Hydroxymethylbilane + 4 Ammonia (R00084, EC 2.5.1.61). Catalysed by hydroxymethylbilane synthase: hemC (HP15_240).
6) Hydroxymethylbilane => Uroporphyrinogen III. Hydroxymethylbilane <=> Uroporphyrinogen III + H2O (R03165, EC 4.2.1.75). Catalysed by uroporphyrinogen-III synthase: hemD (HP15_239).
7) Uroporphyrinogen III => Coproporphyrinogen III. Uroporphyrinogen III <=> Coproporphyrinogen III + 4 CO2 (R03197, EC 4.1.1.37). Catalysed by uroporphyrinogen decarboxylase: hemE (HP15_484).
8) Coproporphyrinogen III => Protoporphyrinogen IX. Coproporphyrinogen III + Oxygen <=> Protoporphyrinogen IX + 2 CO2 + 2 H2O (R03220, EC 1.3.3.3). Catalysed by coproporphyrinogen III oxidase: hemF (HP15_3749). Alternatively: Coproporphyrinogen III + 2 S-Adenosyl-L-methionine <=> Protoporphyrinogen IX + 2 CO2 + 2 L-Methionine + 2 5'-Deoxyadenosine (R06895, EC 1.3.98.3). Catalysed by oxygen-independent coproporphyrinogen III oxidase: hemN (HP15_2953).
9) Protoporphyrinogen IX => Protoporphyrin. Protoporphyrinogen IX + 3 Acceptor <=> Protoporphyrin + 3 Reduced acceptor (R12605, EC 1.3.99.-). Catalysed by protoporphyrinogen IX oxidase: HP15_350.
10) Protoporphyrin => Heme. Protoporphyrin + Fe2+ <=> Heme + 2 H+ (R00310, EC 4.98.1.1). Catalysed by protoporphyrin/coproporphyrin ferrochelatase: hemH (HP15_1782).

Further reactions
- Uroporphyrinogen III => Precorrin 2. 2 S-Adenosyl-L-methionine + Uroporphyrinogen III <=> 2 S-Adenosyl-L-homocysteine + Precorrin 2 (R03194, EC 2.1.1.107). Catalysed by uroporphyrin-III C-methyltransferase: cysG (HP15_1815); uroporphyrin-III C-methyltransferase: HP15_238.
- Sirohydrochlorin => Cobalt-sirohydrochlorin. Sirohydrochlorin + Cobalt ion <=> Cobalt-sirohydrochlorin + 2 H+ (R05807, EC 4.99.1.3). Catalysed by sirohydrochlorin cobaltochelatase: HP15_1504.
- Hydrogenobyrinate a,c diamide => Cob(II)yrinate a,c diamide. Hydrogenobyrinate a,c diamide + Cobalt ion + ATP + H2O <=> Cob(II)yrinate a,c diamide + Orthophosphate + ADP + H+ (R05227, EC 6.6.1.2). Catalysed by cobaltochelatase CobS: HP15_132; cobaltochelatase CobT: HP15_135.
- Cob(II)yrinate a,c diamide => Adenosyl cobyrinate a,c diamide. 2 ATP + 2 Cob(II)yrinate a,c diamide + [Reduced NADPH---hemoprotein reductase] <=> 2 Triphosphate + 2 Adenosyl cobyrinate a,c diamide + [Oxidized NADPH---hemoprotein reductase] (R12184, EC 2.5.1.17). Catalysed by cob(I)alamin adenosyltransferase: HP15_1311.
- Coproporphyrin III => Fe-coproporphyrin III. Fe-coproporphyrin III + 2 H+ <=> Coproporphyrin III + Fe2+ (R11329, EC 4.99.1.9). Catalysed by protoporphyrin/coproporphyrin ferrochelatase: hemH.
- Cob(I)yrinate a,c diamide => Adenosyl cobyrinate a,c diamide. Cob(I)yrinate a,c diamide + ATP <=> Adenosyl cobyrinate a,c diamide + Triphosphate (R05220, EC 2.5.1.17). Catalysed by cob(I)alamin adenosyltransferase: HP15_1311.
- Uroporphyrinogen I => Coproporphyrinogen I. Uroporphyrinogen I <=> Coproporphyrinogen I + 4 CO2 (R04972, EC 4.1.1.37). Catalysed by uroporphyrinogen decarboxylase: hemE.
- Fe2+ => Fe3+. Oxygen + 4 Fe2+ + 4 H+ <=> 4 Fe3+ + 2 H2O (R00078, EC 1.16.3.1). Catalysed by bacterioferritin: bfr (HP15_208), HP15_3432.
- Heme => Heme O. Heme + H2O + trans,trans-Farnesyl diphosphate <=> Heme O + Diphosphate (R07411, EC 2.5.1.141). Catalysed by heme o synthase: cyoE2 (HP15_3780).
- Heme O => Heme A. Heme O + H2O + 2 Acceptor <=> Heme A + 2 Reduced acceptor (R07412, EC 1.17.99.9). Catalysed by heme a synthase: HP15_3778.
- Cob(I)alamin => Cobamide coenzyme. ATP + Cob(I)alamin <=> Triphosphate + Cobamide coenzyme (R01492, EC 2.5.1.17). Catalysed by cob(I)alamin adenosyltransferase: HP15_1311.
- Cobinamide => Adenosyl cobinamide. ATP + Cobinamide <=> Triphosphate + Adenosyl cobinamide (R07268, EC 2.5.1.17). Catalysed by cob(I)alamin adenosyltransferase: HP15_1311.

Modules complete in this genome
- Heme biosynthesis, plants and bacteria, glutamate => heme (M00121)
